Pathway: Bacterial secretion system - Corynebacterium pseudodiphtheriticum
KEGG pathway cpsp03070
Organism: Corynebacterium pseudodiphtheriticum (Prokaryotes > Bacteria > Actinomycetota > Corynebacterium)
Genes are placed on KEGG's reference pathway by orthology. The organism may not use every step.
Only part of this genome's gene assignments is listed here.
Class: Environmental Information Processing > Membrane transport

Gram-negative bacteria secrete a wide range of proteins whose functions include biogenesis of organelles, such as pilli and flagella, nutrient acquisition, virulence, and efflux of drugs and other toxins. Six distinct secretion systems have been shown to mediate protein export through the inner and outer membranes of Gram-negative bacteria. These pathways are highly conserved throughout the Gram-negative bacterial species. In Gram-positive bacteria, secreted proteins are commonly translocated across the single membrane by the Sec pathway or the two-arginine (Tat) pathway.

Genes
* secA (L9H27_02915): preprotein translocase subunit SecA [K03070; EC 7.4.2.8]
* secA2 (L9H27_05150): accessory Sec system translocase SecA2 [K03070; EC 7.4.2.8]
* secD (L9H27_05870): preprotein translocase subunit SecD [K03072]
* secE (L9H27_08925): preprotein translocase subunit SecE [K03073]
* secF (L9H27_05865): preprotein translocase subunit SecF [K03074]
* secG (L9H27_05570): preprotein translocase subunit SecG [K03075]
* secY (L9H27_08660): preprotein translocase subunit SecY [K03076]
* ffh (L9H27_06565): signal recognition particle protein [K03106; EC 3.6.5.4]
* ftsY (L9H27_06600): fused signal recognition particle receptor [K03110]
* tatA (L9H27_05260): sec-independent protein translocase protein TatA [K03116]
* tatB (L9H27_04150): sec-independent protein translocase protein TatB [K03117]
* tatC (L9H27_05255): sec-independent protein translocase protein TatC [K03118]
* yajC (L9H27_05875): preprotein translocase subunit YajC [K03210]
* yidC (L9H27_09895): YidC/Oxa1 family membrane protein insertase [K03217]
* yidC (L9H27_10750): YidC/Oxa1 family membrane protein insertase [K03217]
